CDP-diacylglycerol biosynthesis in Thermodesulfobium narugense DSM 14796

Class: Phospholipid metabolism. Proteins placed by automatic annotation (unreviewed entries).

Sub-pathway: CDP-diacylglycerol from sn-glycerol 3-phosphate
Step 3 of 3: phosphatidate cytidylyltransferase (EC 2.7.7.41). Genes: Thena_0714 (M1E6W7)
  a 1,2-diacyl-sn-glycero-3-phosphate + CTP + H(+) = a CDP-1,2-diacyl-sn-glycerol + diphosphate [RHEA:16229]
